Pathway: Bacterial secretion system - Microbacterium testaceum
KEGG pathway mts03070
Organism: Microbacterium testaceum (Prokaryotes > Bacteria > Actinomycetota > Microbacterium)
Derived from the reference map by orthology, which does not show that the pathway is active here.
Class: Environmental Information Processing > Membrane transport

[Genes]
  MTES_3507: preprotein translocase subunit SecD [K03072]
  MTES_3508: preprotein translocase subunit SecF [K03074]
  MTES_2464: preprotein translocase subunit SecE [K03073]
  secG (MTES_3658): preprotein translocase subunit SecG [K03075]
  secY (MTES_0905): preprotein translocase subunit SecY [K03076]
  MTES_3506: preprotein translocase subunit YajC [K03210]
  MTES_0059: preprotein translocase subunit YidC [K03217]
  MTES_1512: preprotein translocase subunit YidC [K03217]
  secA (MTES_0522): preprotein translocase subunit SecA [K03070; EC 7.4.2.8]
  ftsY (MTES_3249): signal recognition particle GTPase [K03110]
  ffh (MTES_3255): signal recognition particle GTPase [K03106; EC 3.6.5.4]
  MTES_0015: Sec-independent protein secretion pathway components [K03116]
  MTES_3584: Sec-independent protein secretion pathway components [K03116]
  MTES_0013: Sec-independent protein secretion pathway components [K03117]
  tatB (MTES_3102): Sec-independent protein secretion pathway components [K03117]
  MTES_0014: Sec-independent protein secretion pathway component TatC [K03118]
  MTES_3583: Sec-independent protein secretion pathway component TatC [K03118]
